Molybdopterin biosynthesis in Limnobacter SAORIC-580

Genome GCF_013004065.1 (Betaproteobacteria); 11 of 12 orthologous groups present.

- ModA, ABC-type molybdate transport system, periplasmic component (COG0725): HKT17_RS04085 (WP_171098035.1, 254 aa)
- ModB, ABC-type molybdate transport system, permease component (COG4149): HKT17_RS04090 (WP_171101368.1, 221 aa)
- MoaA, GTP 3',8-cyclase MoaA (COG2896; EC 4.1.99.22): HKT17_RS07175 (WP_171098927.1, 372 aa)
  GTP + AH2 + S-adenosyl-L-methionine = (8S)-3',8-cyclo-7,8-dihydroguanosine 5'-triphosphate + 5'-deoxyadenosine + L-methionine + A + H(+)
- MoaC, Molybdenum cofactor biosynthesis enzyme MoaC (COG0315; EC 4.6.1.17): HKT17_RS11435 (WP_171100184.1, 156 aa)
  (8S)-3',8-cyclo-7,8-dihydroguanosine 5'-triphosphate = cyclic pyranopterin phosphate + diphosphate
- MoaE, Molybdopterin synthase catalytic subunit MoaE (COG0314; EC 2.8.1.12): HKT17_RS06300 (WP_171098668.1, 155 aa)
  2 [molybdopterin-synthase sulfur-carrier protein]-C-terminal-Gly-aminoethanethioate + cyclic pyranopterin phosphate + H2O = molybdopterin + 2 [molybdopterin-synthase sulfur-carrier protein]-C-terminal Gly-Gly + 2 H(+)
- MoaD, Molybdopterin synthase sulfur carrier subunit MoaD (COG1977; EC 2.8.1.12): HKT17_RS04340 (WP_105028506.1, 83 aa), HKT17_RS06295 (WP_171098666.1, 85 aa)
  2 [molybdopterin-synthase sulfur-carrier protein]-C-terminal-Gly-aminoethanethioate + cyclic pyranopterin phosphate + H2O = molybdopterin + 2 [molybdopterin-synthase sulfur-carrier protein]-C-terminal Gly-Gly + 2 H(+)
- MobA, Molybdopterin-guanine dinucleotide biosynthesis protein A (COG0746; EC 2.7.7.77): HKT17_RS07165 (WP_171098925.1, 197 aa)
  Mo-molybdopterin + GTP + H(+) = Mo-molybdopterin guanine dinucleotide + diphosphate
- MobB, Molybdopterin-guanine dinucleotide biosynthesis adapter protein (COG1763): HKT17_RS06285 (WP_105028852.1, 166 aa)
- ThiF, Molybdopterin biosynthesis adenylyltransferase (COG0476; EC 2.7.7.80): HKT17_RS14465 (WP_171101556.1, 248 aa)
  [molybdopterin-synthase sulfur-carrier protein]-C-terminal Gly-Gly + ATP + H(+) = [molybdopterin-synthase sulfur-carrier protein]-C-terminal Gly-Gly-AMP + diphosphate
- MoeA, Molybdopterin Mo-transferase (COG0303; EC 2.10.1.1): HKT17_RS06290 (WP_171098664.1, 406 aa), HKT17_RS07160 (WP_171098923.1, 414 aa)
  adenylyl-molybdopterin + molybdate = Mo-molybdopterin + AMP + H(+)
- MoaB, Molybdopterin adenylyltransferase MoaB/MogA (COG0521; EC 2.7.7.75): HKT17_RS08065 (WP_171099169.1, 201 aa)
  molybdopterin + ATP + H(+) = adenylyl-molybdopterin + diphosphate
Not found in this genome: ModC (COG4148)
